L-histidine biosynthesis in Oryzomonas rubra

Class: Amino-acid biosynthesis. Proteins placed by automatic annotation (unreviewed entries).

Sub-pathway: L-histidine from 5-phospho-alpha-D-ribose 1-diphosphate
Step 1 of 9: ATP phosphoribosyltransferase (EC 2.4.2.17). Genes: hisG (ET418_07285, A0A5A9XGI0), hisG (ET418_03420, A0A5A9XP57)
  1-(5-phospho-beta-D-ribosyl)-ATP + diphosphate = 5-phospho-alpha-D-ribose 1-diphosphate + ATP [RHEA:18473]
Step 2 of 9: phosphoribosyl-ATP diphosphatase (EC 3.6.1.31). Genes: hisE (ET418_14430, A0A5A9X9F6)
  1-(5-phospho-beta-D-ribosyl)-ATP + H2O = 1-(5-phospho-beta-D-ribosyl)-5'-AMP + diphosphate + H(+) [RHEA:22828]
Step 3 of 9: phosphoribosyl-AMP cyclohydrolase (EC 3.5.4.19); phosphoribosyl-ATP diphosphatase (EC 3.6.1.31). Genes: hisI (ET418_03425, A0A5A9XPQ7)
  1-(5-phospho-beta-D-ribosyl)-5'-AMP + H2O = 1-(5-phospho-beta-D-ribosyl)-5-[(5-phospho-beta-D-ribosylamino)methylideneamino]imidazole-4-carboxamide [RHEA:20049]
  1-(5-phospho-beta-D-ribosyl)-ATP + H2O = 1-(5-phospho-beta-D-ribosyl)-5'-AMP + diphosphate + H(+) [RHEA:22828]
Step 4 of 9: 1-(5-phosphoribosyl)-5-[(5-phosphoribosylamino)methylideneamino]imidazole-4-carboxamide isomerase (EC 5.3.1.16). Genes: hisA (ET418_14420, A0A5A9X805)
  1-(5-phospho-beta-D-ribosyl)-5-[(5-phospho-beta-D-ribosylamino)methylideneamino]imidazole-4-carboxamide = 5-[(5-phospho-1-deoxy-D-ribulos-1-ylimino)methylamino]-1-(5-phospho-beta-D-ribosyl)imidazole-4-carboxamide [RHEA:15469]
Step 5 of 9: imidazole glycerol-phosphate synthase (EC 4.3.2.10). Genes: hisF (ET418_14425, A0A5A9X8B1)
  5-[(5-phospho-1-deoxy-D-ribulos-1-ylimino)methylamino]-1-(5-phospho-beta-D-ribosyl)imidazole-4-carboxamide + L-glutamine = D-erythro-1-(imidazol-4-yl)glycerol 3-phosphate + 5-amino-1-(5-phospho-beta-D-ribosyl)imidazole-4-carboxamide + L-glutamate + H(+) [RHEA:24793]
Step 5 of 9: imidazole glycerol-phosphate synthase (EC 4.3.2.10); glutaminase (EC 3.5.1.2). Genes: hisH (ET418_14415, A0A5A9X8T0)
  5-[(5-phospho-1-deoxy-D-ribulos-1-ylimino)methylamino]-1-(5-phospho-beta-D-ribosyl)imidazole-4-carboxamide + L-glutamine = D-erythro-1-(imidazol-4-yl)glycerol 3-phosphate + 5-amino-1-(5-phospho-beta-D-ribosyl)imidazole-4-carboxamide + L-glutamate + H(+) [RHEA:24793]
  L-glutamine + H2O = L-glutamate + NH4(+) [RHEA:15889]
Step 6 of 9: imidazoleglycerol-phosphate dehydratase (EC 4.2.1.19). Genes: hisB (ET418_07335, A0A5A9XHA0)
  D-erythro-1-(imidazol-4-yl)glycerol 3-phosphate = 3-(imidazol-4-yl)-2-oxopropyl phosphate + H2O [RHEA:11040]
Step 7 of 9: histidinol-phosphate transaminase (EC 2.6.1.9). Genes: hisC (ET418_07330, A0A5A9XFM8)
  L-histidinol phosphate + 2-oxoglutarate = 3-(imidazol-4-yl)-2-oxopropyl phosphate + L-glutamate [RHEA:23744]
Step 9 of 9: histidinol dehydrogenase (EC 1.1.1.23). Genes: hisD (ET418_07290, A0A5A9XHM6)
  L-histidinol + 2 NAD(+) + H2O = L-histidine + 2 NADH + 3 H(+) [RHEA:20641]

Not placed at a step:
Other members. Genes: hisZ (ET418_09805, A0A5A9XFD7)
